UMP biosynthesis via salvage pathway in Arabis alpina

Class: Pyrimidine metabolism. Proteins placed by automatic annotation (unreviewed entries).

Sub-pathway: UMP from uridine
Step 1 of 1: uridine/cytidine kinase (EC 2.7.1.48). Genes: AALP_Aa6g324300 (A0A087GT54), AALP_Aa5g039800 (A0A087GUT7), AALP_Aa4g006300 (A0A087H0A5)
  uridine + ATP = UMP + ADP + H(+) [RHEA:16825]
  cytidine + ATP = CMP + ADP + H(+) [RHEA:24674]
Step 1 of 1: uridine/cytidine kinase (EC 2.7.1.48). Genes: AALP_Aa5g043800 (A0A087GUW3)
  cytidine + ATP = CMP + ADP + H(+) [RHEA:24674]
  uridine + ATP = UMP + ADP + H(+) [RHEA:16825]
